Multi-process regulation > circadian clock system > morning element regulation
Elaeis guineensis, MapMan bin assignment (PLAZA 5.0)

Identifier: 27.1.5
Parent bin: Multi-process regulation > circadian clock system
Child terms with annotated genes: Multi-process regulation > circadian clock system > morning element regulation > activation factor (TCP20) (3); Multi-process regulation > circadian clock system > morning element regulation > repression factor (CHE) (4); Multi-process regulation > circadian clock system > morning element regulation > repression factor (TZP) (1)

Multi-process regulation > circadian clock system > morning element regulation > activation factor (TCP20) (3):
- p5.00_sc00073_p0060
- p5.00_sc00057_p0007
- p5.00_sc00261_p0005

Multi-process regulation > circadian clock system > morning element regulation > repression factor (CHE) (4):
p5.00_sc00163_p0011 p5.00_sc00017_p0099 p5.00_sc00103_p0079 p5.00_sc00088_p0030

Multi-process regulation > circadian clock system > morning element regulation > repression factor (TZP) (1):
- p5.00_sc00072_p0052
